# Propanoate metabolism - Serratia sp. AS12
KEGG pathway srs00640
Organism: Serratia sp. AS12 (Prokaryotes > Bacteria > Enterobacteria > Serratia)
Derived from the reference map by orthology, which does not show that the pathway is active here.
Class: Metabolism > Carbohydrate metabolism

## Reactions
- Propenoyl-CoA <=> 3-Hydroxypropionyl-CoA. 3-Hydroxypropionyl-CoA <=> Propenoyl-CoA + H2O (R03045, EC 4.2.1.17). Catalysed by enoyl-CoA hydratase: SerAS12_3149; 3-hydroxyacyl-CoA dehydrogenase / enoyl-CoA hydratase / 3-hydroxybutyryl-CoA epimerase: SerAS12_3570; 3-hydroxyacyl-CoA dehydrogenase / enoyl-CoA hydratase / 3-hydroxybutyryl-CoA epimerase / enoyl-CoA isomerase: SerAS12_0217.
- 3-Oxopropanoate => Acetyl-CoA. 3-Oxopropanoate + CoA + NAD+ <=> Acetyl-CoA + CO2 + NADH + H+ (R00705, EC 1.2.1.18, 1.2.1.27). Catalysed by malonate-semialdehyde dehydrogenase (acetylating) / methylmalonate-semialdehyde dehydrogenase: SerAS12_4758.
- 3-Oxopropanoate => Acetyl-CoA. 3-Oxopropanoate + CoA + NADP+ <=> Acetyl-CoA + CO2 + NADPH + H+ (R00706, EC 1.2.1.18). Catalysed by malonate-semialdehyde dehydrogenase (acetylating) / methylmalonate-semialdehyde dehydrogenase: SerAS12_4758.
- (S)-Methylmalonyl-CoA <=> (R)-Methylmalonyl-CoA. (R)-Methylmalonyl-CoA <=> (S)-Methylmalonyl-CoA (R02765, EC 5.1.99.1). Catalysed by methylmalonyl-CoA/ethylmalonyl-CoA epimerase: SerAS12_2535.
- Oxaloacetate + Propanoyl-CoA <=> 2-Methylcitrate. 2-Methylcitrate + CoA <=> Propanoyl-CoA + Oxaloacetate + H2O (R00931, EC 2.3.3.5). Catalysed by 2-methylcitrate synthase: SerAS12_4250.
- 2-Methylcitrate => (Z)-But-2-ene-1,2,3-tricarboxylate. 2-Methylcitrate <=> (Z)-But-2-ene-1,2,3-tricarboxylate + H2O (R04424, EC 4.2.1.79). Catalysed by 2-methylcitrate dehydratase: SerAS12_4249.
- (Z)-But-2-ene-1,2,3-tricarboxylate <=> (2S,3R)-3-Hydroxybutane-1,2,3-tricarboxylate. (2S,3R)-3-Hydroxybutane-1,2,3-tricarboxylate <=> (Z)-But-2-ene-1,2,3-tricarboxylate + H2O (R04425, EC 4.2.1.99). Catalysed by aconitate hydratase 2 / 2-methylisocitrate dehydratase: SerAS12_4212; aconitate hydratase A / 2-methylisocitrate dehydratase: SerAS12_2650.
- (2S,3R)-3-Hydroxybutane-1,2,3-tricarboxylate <=> Succinate. (2S,3R)-3-Hydroxybutane-1,2,3-tricarboxylate <=> Pyruvate + Succinate (R00409, EC 4.1.3.30). Catalysed by isocitrate/methylisocitrate lyase: SerAS12_4600; methylisocitrate lyase: SerAS12_4251.
- Propanoyl-CoA <=> Propionyladenylate. Propionyladenylate + CoA <=> AMP + Propanoyl-CoA (R00926, EC 6.2.1.1). Catalysed by acetyl-CoA synthetase: SerAS12_0259.
- Propionyladenylate <=> Propanoate. ATP + Propanoate <=> Diphosphate + Propionyladenylate (R01354, EC 6.2.1.1). Catalysed by acetyl-CoA synthetase: SerAS12_0259.
- Propanoyl phosphate <=> Propanoyl-CoA. Propanoyl-CoA + Orthophosphate <=> Propanoyl phosphate + CoA (R00921, EC 2.3.1.8). Catalysed by phosphate acetyltransferase: SerAS12_3516.
- 2-Oxobutanoate <=> Propanoyl-CoA. 2-Oxobutanoate + CoA <=> Propanoyl-CoA + Formate (R06987, EC 2.3.1.54). Catalysed by formate C-acetyltransferase: SerAS12_1673.
- Enzyme N6-(dihydrolipoyl)lysine => Enzyme N6-(lipoyl)lysine. Enzyme N6-(dihydrolipoyl)lysine + NAD+ <=> Enzyme N6-(lipoyl)lysine + NADH + H+ (R07618, EC 1.8.1.4). Catalysed by dihydrolipoyl dehydrogenase: SerAS12_3301, SerAS12_4213, SerAS12_4872.
- Propanoate <=> Propanoyl phosphate. ATP + Propanoate <=> ADP + Propanoyl phosphate (R01353, EC 2.7.2.1). Catalysed by acetate kinase: SerAS12_3515.
- Propenoyl-CoA => Propanoyl-CoA. Propanoyl-CoA + NADP+ <=> Propenoyl-CoA + NADPH + H+ (R00919, EC 1.3.1.-). Catalysed by acrylyl-CoA reductase (NADPH): SerAS12_4518.
- 3-Oxopropanoate <=> beta-Alanine. L-Alanine + 3-Oxopropanoate <=> Pyruvate + beta-Alanine (R00907, EC 2.6.1.18). Catalysed by beta-alanine--pyruvate transaminase: SerAS12_0544.
- beta-Alanine <=> 3-Oxopropanoate. beta-Alanine + 2-Oxoglutarate <=> 3-Oxopropanoate + L-Glutamate (R00908, EC 2.6.1.19). Catalysed by 4-aminobutyrate aminotransferase: SerAS12_4415.
- Acetyl-CoA => Malonyl-CoA. ATP + Acetyl-CoA + HCO3- <=> ADP + Orthophosphate + Malonyl-CoA (R00742, EC 6.4.1.2). Catalysed by acetyl-CoA carboxylase, biotin carboxylase subunit: SerAS12_4523; acetyl-CoA carboxylase carboxyl transferase subunit alpha: SerAS12_3964; acetyl-CoA carboxylase carboxyl transferase subunit beta: SerAS12_3531; acetyl-CoA carboxylase biotin carboxyl carrier protein: SerAS12_4522.
- (S)-Methylmalonate semialdehyde => Propanoyl-CoA. (S)-Methylmalonate semialdehyde + CoA + NAD+ <=> Propanoyl-CoA + CO2 + NADH + H+ (R00935, EC 1.2.1.27). Catalysed by malonate-semialdehyde dehydrogenase (acetylating) / methylmalonate-semialdehyde dehydrogenase: SerAS12_4758.
- Succinate <=> Succinyl-CoA. ATP + Succinate + CoA <=> ADP + Orthophosphate + Succinyl-CoA (R00405, EC 6.2.1.5). Catalysed by succinyl-CoA synthetase alpha subunit: SerAS12_1242; succinyl-CoA synthetase beta subunit: SerAS12_1241.
- Glycerone phosphate => Methylglyoxal. Glycerone phosphate <=> Methylglyoxal + Orthophosphate (R01016, EC 4.2.3.3). Catalysed by methylglyoxal synthase: SerAS12_1732.
- Methylglyoxal => Hydroxyacetone. Methylglyoxal + NADPH + H+ <=> Hydroxyacetone + NADP+ (R02528, EC 1.1.1.-). Catalysed by NADP-dependent alcohol dehydrogenase: SerAS12_4361.
- Hydroxyacetone => Propane-1,2-diol. Propane-1,2-diol + NAD+ <=> Hydroxyacetone + NADH + H+ (R10717, EC 1.1.1.6). Catalysed by glycerol dehydrogenase: SerAS12_4389.
- (S)-Lactaldehyde <=> Methylglyoxal. (S)-Lactaldehyde + NAD+ <=> Methylglyoxal + NADH + H+ (R10715, EC 1.1.1.6). Catalysed by glycerol dehydrogenase: SerAS12_4389.

## Compounds on the reference map, across all species
Acetyl-CoA; Oxaloacetate; Succinate; Thiamin diphosphate; Malonyl-CoA; Succinyl-CoA; beta-Alanine; Propanoyl-CoA; 2-Oxobutanoate; Glycerone phosphate; Propanoate; (S)-Lactate; 3-Oxopropanoate; (S)-Lactaldehyde; Propanal; Acrylic acid; Methylglyoxal; Propane-1,2-diol; (S)-Methylmalonyl-CoA; Propynoate; Lactoyl-CoA; Propenoyl-CoA; 3-Hydroxypropanoate; (R)-Methylmalonyl-CoA; Methylmalonate; 2-Methylcitrate; beta-Alanyl-CoA; Propanoyl phosphate; (Z)-But-2-ene-1,2,3-tricarboxylate; (2S,3R)-3-Hydroxybutane-1,2,3-tricarboxylate; Hydroxyacetone; 3-Hydroxypropionyl-CoA; Propane-1-ol; Propionyladenylate; 2-Hydroxybutanoic acid; 3-Oxopropionyl-CoA; (S)-Methylmalonate semialdehyde; Enzyme N6-(lipoyl)lysine; Enzyme N6-(dihydrolipoyl)lysine; 2-(alpha-Hydroxypropyl)thiamine diphosphate; Enzyme N6-(S-propyldihydrolipoyl)lysine; 2-Methyl-trans-aconitate

## Modules complete in this genome
- Methylcitrate cycle (M00982)

## Related pathways
- Glycolysis / Gluconeogenesis; Citrate cycle (TCA cycle); Glycine, serine and threonine metabolism; Cysteine and methionine metabolism; Valine, leucine and isoleucine degradation; beta-Alanine metabolism; Pyruvate metabolism; C5-Branched dibasic acid metabolism; Pantothenate and CoA biosynthesis
